OB06G22100 targets
Oryza brachyantha, PlantRegMap

Method: promoter motif matches that lie in conserved elements or pass the FunTFBS conservation filter

Targets with a functional binding site (FunTFBS) (9):
OB06G28040, OB10G15220, OB06G14180, OB01G53080, OB01G53090, OB01G50840, OB08G16280, OB10G16820, OB01G26970

Targets with a motif in a conserved element (27):
EPlOBRG00000001696, OB01G13940, OB01G15320, OB01G16680, OB01G20440, OB01G35490, OB01G54570, OB02G16260, OB02G32480, OB02G38780, OB03G11680, OB03G11700, OB03G19170, OB04G27220, OB04G27310, OB05G27400, OB05G30890, OB05G34120, OB06G10010, OB06G21560, OB06G22960, OB06G35480, OB08G13490, OB08G14850, OB09G15510,
OB09G19680, OB10G12560
